Phytohormone action > cytokinin > conjugation and degradation
Carpinus fangiana, MapMan bin assignment (PLAZA 5.0)

Identifier: 11.4.3
Parent bin: Phytohormone action > cytokinin
Child terms with annotated genes: Phytohormone action > cytokinin > conjugation and degradation > UDP-dependent glycosyl transferase (1); Phytohormone action > cytokinin > conjugation and degradation > cytokinin dehydrogenase (6)

Phytohormone action > cytokinin > conjugation and degradation > UDP-dependent glycosyl transferase (1):
- Cfa016790

Phytohormone action > cytokinin > conjugation and degradation > cytokinin dehydrogenase (6):
Cfa003075, Cfa003076, Cfa003077, Cfa013884, Cfa016768, Cfa017875
